Organism: Triticum dicoccoides
Source: MapMan bin assignment (PLAZA 5.0)

Genes assigned to this bin (7):
LOC119302012 LOC119305751 LOC119310798 LOC119297512 LOC119312332 LOC119298224 TRIDC5AG019230

MapMan bin: Multi-process regulation > calcium-dependent signalling > SnRK2-interacting calcium sensor activities > SRC1-clade calcium sensor
Identifier: 27.7.3.3
Parent bin: Multi-process regulation > calcium-dependent signalling > SnRK2-interacting calcium sensor activities
